# Glycolysis / Gluconeogenesis - Enterococcus cecorum
KEGG pathway ecec00010
Organism: Enterococcus cecorum (Prokaryotes > Bacteria > Bacilli > Enterococcus)
Derived from the reference map by orthology, which does not show that the pathway is active here.
Class: Metabolism > Carbohydrate metabolism

[Glycolysis (Embden-Meyerhof pathway), glucose => pyruvate (module M00001, complete in this genome)]
1. alpha-D-Glucose => alpha-D-Glucose 6-phosphate. ATP + alpha-D-Glucose <=> ADP + alpha-D-Glucose 6-phosphate (R01786, EC 2.7.1.2). Catalysed by glucokinase: glcK (NCTC12421_01527).
2. alpha-D-Glucose 6-phosphate <=> D-Fructose 6-phosphate (R13199, EC 5.3.1.9). Catalysed by glucose-6-phosphate isomerase: pgi (NCTC12421_01615).
3. D-Fructose 6-phosphate => D-Fructose 1,6-bisphosphate. ATP + D-Fructose 6-phosphate <=> ADP + D-Fructose 1,6-bisphosphate (R00756, EC 2.7.1.11). Catalysed by 6-phosphofructokinase 1: pfkA (NCTC12421_01602).
4. D-Fructose 1,6-bisphosphate <=> Glycerone phosphate + D-Glyceraldehyde 3-phosphate (R01068, EC 4.1.2.13). Catalysed by fructose-bisphosphate aldolase, class II: fba (NCTC12421_00725).
5. Glycerone phosphate <=> D-Glyceraldehyde 3-phosphate. D-Glyceraldehyde 3-phosphate <=> Glycerone phosphate (R01015, EC 5.3.1.1). Catalysed by triosephosphate isomerase (TIM): tpiA (NCTC12421_00820).
6. D-Glyceraldehyde 3-phosphate <=> 3-Phospho-D-glyceroyl phosphate. D-Glyceraldehyde 3-phosphate + Orthophosphate + NAD+ <=> 3-Phospho-D-glyceroyl phosphate + NADH + H+ (R01061, EC 1.2.1.12). Catalysed by glyceraldehyde 3-phosphate dehydrogenase (phosphorylating): gap (NCTC12421_00818).
7. 3-Phospho-D-glyceroyl phosphate <=> 3-Phospho-D-glycerate. ATP + 3-Phospho-D-glycerate <=> ADP + 3-Phospho-D-glyceroyl phosphate (R01512, EC 2.7.2.3). Catalysed by phosphoglycerate kinase: pgk (NCTC12421_00819).
8. 3-Phospho-D-glycerate <=> 2-Phospho-D-glycerate. 2-Phospho-D-glycerate <=> 3-Phospho-D-glycerate (R01518, EC 5.4.2.11). Catalysed by 2,3-bisphosphoglycerate-dependent phosphoglycerate mutase: gpmA_1 (NCTC12421_00241).
9. 2-Phospho-D-glycerate <=> Phosphoenolpyruvate. 2-Phospho-D-glycerate <=> Phosphoenolpyruvate + H2O (R00658, EC 4.2.1.11). Catalysed by enolase 1/2/3: eno (NCTC12421_00821).
10. Phosphoenolpyruvate => Pyruvate. ATP + Pyruvate <=> ADP + Phosphoenolpyruvate (R00200, EC 2.7.1.40). Catalysed by pyruvate kinase: pyk (NCTC12421_01601).

[Gluconeogenesis, oxaloacetate => fructose-6P (module M00003, complete in this genome)]
1. Oxaloacetate => Phosphoenolpyruvate. ATP + Oxaloacetate <=> ADP + Phosphoenolpyruvate + CO2 (R00341, EC 4.1.1.49). Catalysed by phosphoenolpyruvate carboxykinase (ATP): NCTC12421_01995.
2. Phosphoenolpyruvate <=> 2-Phospho-D-glycerate. Reaction R00658 (eno), as in step 9 of module M00001.
3. 2-Phospho-D-glycerate <=> 3-Phospho-D-glycerate. Reaction R01518 (gpmA_1), as in step 8 of module M00001.
4. 3-Phospho-D-glycerate <=> 3-Phospho-D-glyceroyl phosphate. Reaction R01512 (pgk), as in step 7 of module M00001.
5. 3-Phospho-D-glyceroyl phosphate <=> D-Glyceraldehyde 3-phosphate. Reaction R01061 (gap), as in step 6 of module M00001.
6. D-Glyceraldehyde 3-phosphate <=> Glycerone phosphate. Reaction R01015 (tpiA), as in step 5 of module M00001.
7. Glycerone phosphate + D-Glyceraldehyde 3-phosphate <=> D-Fructose 1,6-bisphosphate. Reaction R01068 (fba), as in step 4 of module M00001.
8. D-Fructose 1,6-bisphosphate => D-Fructose 6-phosphate. D-Fructose 1,6-bisphosphate + H2O <=> D-Fructose 6-phosphate + Orthophosphate (R00762, EC 3.1.3.11). Catalysed by fructose-1,6-bisphosphatase III: fbp (NCTC12421_02344).

[Pyruvate oxidation, pyruvate => acetyl-CoA (module M00307, complete in this genome)]
1. Pyruvate + Thiamin diphosphate => 2-(alpha-Hydroxyethyl)thiamine diphosphate. Pyruvate + Thiamin diphosphate <=> 2-(alpha-Hydroxyethyl)thiamine diphosphate + CO2 (R00014, EC 1.2.4.1). Catalysed by pyruvate dehydrogenase E1 component subunit alpha: pdhA (NCTC12421_01143); pyruvate dehydrogenase E1 component subunit beta: pdhB (NCTC12421_01144).
2. 2-(alpha-Hydroxyethyl)thiamine diphosphate + Enzyme N6-(lipoyl)lysine <=> [Dihydrolipoyllysine-residue acetyltransferase] S-acetyldihydrolipoyllysine + Thiamin diphosphate (R03270, EC 1.2.4.1). Catalysed by pyruvate dehydrogenase E1 component subunit alpha: pdhA; pyruvate dehydrogenase E1 component subunit beta: pdhB.
3. [Dihydrolipoyllysine-residue acetyltransferase] S-acetyldihydrolipoyllysine <=> Acetyl-CoA + Enzyme N6-(dihydrolipoyl)lysine. Acetyl-CoA + Enzyme N6-(dihydrolipoyl)lysine <=> CoA + [Dihydrolipoyllysine-residue acetyltransferase] S-acetyldihydrolipoyllysine (R02569, EC 2.3.1.12). Catalysed by pyruvate dehydrogenase E2 component (dihydrolipoyllysine-residue acetyltransferase): pdhC_1 (NCTC12421_00966), pdhC_2 (NCTC12421_01145).
Alternative to steps 1-3: Pyruvate => Acetyl-CoA. Pyruvate + CoA + NAD+ <=> Acetyl-CoA + CO2 + NADH + H+ (R00209, EC 1.2.1.104). Catalysed by pyruvate dehydrogenase E1 component subunit alpha: pdhA; pyruvate dehydrogenase E1 component subunit beta: pdhB; dihydrolipoyl dehydrogenase: NCTC12421_00963, pdhD (NCTC12421_01146); pyruvate dehydrogenase E2 component (dihydrolipoyllysine-residue acetyltransferase): pdhC_1, pdhC_2. Alternatively: 2 Reduced ferredoxin + Acetyl-CoA + CO2 + 2 H+ <=> 2 Oxidized ferredoxin + Pyruvate + CoA (R01196, EC 1.2.7.1). Catalysed by pyruvate-ferredoxin/flavodoxin oxidoreductase: nifJ (NCTC12421_00987). Alternatively: Pyruvate + CoA + Oxidized flavodoxin <=> Acetyl-CoA + CO2 + Reduced flavodoxin (R10866, EC 1.2.8.1). Catalysed by pyruvate-ferredoxin/flavodoxin oxidoreductase: nifJ.
4. Enzyme N6-(dihydrolipoyl)lysine <=> Enzyme N6-(lipoyl)lysine. Enzyme N6-(dihydrolipoyl)lysine + NAD+ <=> Enzyme N6-(lipoyl)lysine + NADH + H+ (R07618, EC 1.8.1.4). Catalysed by dihydrolipoyl dehydrogenase: NCTC12421_00963, pdhD.

[Further reactions]
alpha-D-Glucose <=> beta-D-Glucose (R01602, EC 5.1.3.3). Catalysed by aldose 1-epimerase: galM (NCTC12421_00472), mro (NCTC12421_00512).
beta-D-Glucose => beta-D-Glucose 6-phosphate. ATP + beta-D-Glucose <=> ADP + beta-D-Glucose 6-phosphate (R01600, EC 2.7.1.2). Catalysed by glucokinase: glcK.
alpha-D-Glucose 6-phosphate <=> beta-D-Glucose 6-phosphate (R02739, EC 5.3.1.9). Catalysed by glucose-6-phosphate isomerase: pgi.
alpha-D-Glucose 6-phosphate <=> beta-D-Fructose 6-phosphate (R02740, EC 5.3.1.9). Catalysed by glucose-6-phosphate isomerase: pgi.
(S)-Lactate <=> Pyruvate. (S)-Lactate + NAD+ <=> Pyruvate + NADH + H+ (R00703, EC 1.1.1.27). Catalysed by L-lactate dehydrogenase: ldh (NCTC12421_00141), ldhB_1 (NCTC12421_00323), ldhB_2 (NCTC12421_01343).
Ethanol <=> Acetaldehyde. Ethanol + NAD+ <=> Acetaldehyde + NADH + H+ (R00754, EC 1.1.1.1). Catalysed by acetaldehyde dehydrogenase / alcohol dehydrogenase: aad (NCTC12421_00408).
D-Glucose 1-phosphate <=> alpha-D-Glucose 6-phosphate (R00959, EC 5.4.2.2). Catalysed by phosphoglucomutase: pgcA (NCTC12421_00895).
D-Glucose => alpha-D-Glucose 6-phosphate. Protein N(pi)-phospho-L-histidine + D-Glucose <=> Protein histidine + alpha-D-Glucose 6-phosphate (R02738, EC 2.7.1.199). Catalysed by sugar PTS system EIIA component: bglF_1 (NCTC12421_01729).
Salicin => Salicin 6-phosphate. Protein N(pi)-phospho-L-histidine + Salicin <=> Protein histidine + Salicin 6-phosphate (R04394, EC 2.7.1.-). Catalysed by sugar PTS system EIIA component: bglF_1.
Salicin 6-phosphate => beta-D-Glucose 6-phosphate. Salicin 6-phosphate + H2O <=> Salicyl alcohol + beta-D-Glucose 6-phosphate (R05134, EC 3.2.1.86). Catalysed by 6-phospho-beta-glucosidase: bglA_1 (NCTC12421_00046), arb_1 (NCTC12421_00050), bglA_2 (NCTC12421_00118), bglA_3 (NCTC12421_00200), bglH3 (NCTC12421_00591), arb_2 (NCTC12421_00892), bglH (NCTC12421_01931), gmuD (NCTC12421_01938), bglA_4 (NCTC12421_02248), lacG_2 (NCTC12421_02500).
Arbutin => Arbutin 6-phosphate. Protein N(pi)-phospho-L-histidine + Arbutin <=> Protein histidine + Arbutin 6-phosphate (R05132, EC 2.7.1.-). Catalysed by sugar PTS system EIIA component: bglF_1.
Arbutin 6-phosphate => beta-D-Glucose 6-phosphate. Arbutin 6-phosphate + H2O <=> Hydroquinone + beta-D-Glucose 6-phosphate (R05133, EC 3.2.1.86). Catalysed by 6-phospho-beta-glucosidase: bglA_1, arb_1, bglA_2, bglA_3, bglH3, arb_2, bglH, gmuD, bglA_4, lacG_2.

[Modules complete in this genome]
Glycolysis, core module involving three-carbon compounds (M00002)
Gluconeogenesis, oxaloacetate => fructose-6P (M00003)
Glycolysis (Embden-Meyerhof pathway), glucose => pyruvate (M00001)
Pyruvate oxidation, pyruvate => acetyl-CoA (M00307)
